Chorismate biosynthesis in Paramesorhizobium salinisoli

Class: Metabolic intermediate biosynthesis. Proteins placed by automatic annotation (unreviewed entries).

Sub-pathway: chorismate from D-erythrose 4-phosphate and phosphoenolpyruvate
Step 2 of 7: 3-dehydroquinate synthase (EC 4.2.3.4). Genes: aroB (DUT91_18360, A0A368JYY1)
  7-phospho-2-dehydro-3-deoxy-D-arabino-heptonate = 3-dehydroquinate + phosphate [RHEA:21968]
Step 3 of 7: 3-dehydroquinate dehydratase (EC 4.2.1.10). Genes: aroQ (DUT91_07245, A0A368K7V0)
  3-dehydroquinate = 3-dehydroshikimate + H2O [RHEA:21096]
Step 4 of 7: shikimate dehydrogenase (NADP(+)) (EC 1.1.1.25). Genes: aroE (DUT91_18225, A0A368K101)
  shikimate + NADP(+) = 3-dehydroshikimate + NADPH + H(+) [RHEA:17737]
Step 5 of 7: shikimate kinase (EC 2.7.1.71). Genes: aroK (DUT91_18355, A0A368K121)
  shikimate + ATP = 3-phosphoshikimate + ADP + H(+) [RHEA:13121]
Step 6 of 7: 3-phosphoshikimate 1-carboxyvinyltransferase (EC 2.5.1.19). Genes: aroA (DUT91_05970, A0A368K6H6)
  3-phosphoshikimate + phosphoenolpyruvate = 5-O-(1-carboxyvinyl)-3-phosphoshikimate + phosphate [RHEA:21256]
Step 7 of 7: chorismate synthase (EC 4.2.3.5). Genes: aroC (DUT91_14010, A0A368K2V2)
  5-O-(1-carboxyvinyl)-3-phosphoshikimate = chorismate + phosphate [RHEA:21020]
